MapMan bin: RNA processing > RNA 3'-end processing > mRNA polyadenylation > Cleavage and Polyadenylation Specificity Factor (CPSF) complex > component Fip1
Species: Cucumis sativus L.
Database: MapMan bin assignment (PLAZA 5.0)
Identifier: 16.3.1.2.6
Parent bin: RNA processing > RNA 3'-end processing > mRNA polyadenylation > Cleavage and Polyadenylation Specificity Factor (CPSF) complex

Genes assigned to this bin (1):
- CsaV3_1G028740
